Pathway: Motor proteins - Symphalangus syndactylus (siamang)
KEGG pathway ssyn04814
Organism: Symphalangus syndactylus (siamang) (Eukaryotes > Animals > Mammals > Primates)
Projected from a reference pathway through KEGG orthologs, so not all of it need apply to this organism.
Class: Cellular Processes > Cell motility

## Genes
DCTN1 (129461817): (RefSeq) dynactin subunit 1 isoform X1 [K04648]
ACTG1 (129461945): actin beta/gamma 1 [K05692]
ACTB (129489537): actin beta/gamma 1 [K05692]
MYL1 (129487247): myosin light chain 1 [K05738]
TNNC1 (129480621): troponin C, slow skeletal and cardiac muscles [K05865]
129463914: tubulin alpha [K07374]
TUBA8 (129467795): tubulin alpha [K07374]
129471894: tubulin alpha [K07374]
129484758: tubulin alpha [K07374]
TUBA4A (129488464): tubulin alpha [K07374]
TUBA1C (129491113): tubulin alpha [K07374]
TUBA1B (129491115): tubulin alpha [K07374]
129491118: tubulin alpha [K07374]
TUBAL3 (129491682): tubulin alpha [K07374]
129458822: tubulin beta [K07375]
TUBB4A (129459221): tubulin beta [K07375]
TUBB6 (129460693): tubulin beta [K07375]
TUBB8B (129461976): tubulin beta [K07375]
TUBB8 (129469516): tubulin beta [K07375]
TUBB (129472918): tubulin beta [K07375]
129473180: tubulin beta [K07375]
129473297: tubulin beta [K07375]
129473756: tubulin beta [K07375]
TUBB2A (129473777): tubulin beta [K07375]
TUBB1 (129474124): tubulin beta [K07375]
129478605: tubulin beta [K07375]
TUBB4B (129478630): tubulin beta [K07375]
129480084: tubulin beta [K07375]
129480284: tubulin beta [K07375]
129480638: tubulin beta [K07375]
129484129: tubulin beta [K07375]
129488039: tubulin beta [K07375]
129488692: tubulin beta [K07375]
134733216: tubulin beta [K07375]
134735290: tubulin beta [K07375]
MYO3A (129480744): myosin III [K08834; EC 2.7.11.1]
MYO3B (134737422): myosin III [K08834; EC 2.7.11.1]
TPM3 (129482613): tropomyosin 3 [K09290]
129484921: tropomyosin 3 [K09290]
MYL2 (129460430): myosin regulatory light chain 2 [K10351]
MYH14 (129459840): myosin heavy chain 9/10/11/14 [K10352]
MYH9 (129467987): myosin heavy chain 9/10/11/14 [K10352]
MYH11 (129468178): myosin heavy chain 9/10/11/14 [K10352]
MYH10 (129470587): myosin heavy chain 9/10/11/14 [K10352]
ACTA1 (129458630): actin, alpha skeletal muscle [K10354]
MYO1H (129459635): (RefSeq) unconventional myosin-Ih isoform X1 [K10356]
MYO1F (129459747): (RefSeq) LOW QUALITY PROTEIN: unconventional myosin-If [K10356]
MYO1A (129465555): (RefSeq) unconventional myosin-Ia [K10356]
MYO1C (129469569): (RefSeq) unconventional myosin-Ic isoform X1 [K10356]
MYO1D (129470454): (RefSeq) unconventional myosin-Id isoform X1 [K10356]
MYO1E (129482455): (RefSeq) unconventional myosin-Ie [K10356]
MYO1B (129488193): (RefSeq) unconventional myosin-Ib isoform X1 [K10356]
MYO1G (129489947): (RefSeq) unconventional myosin-Ig isoform X1 [K10356]
MYO5C (129482786): (RefSeq) unconventional myosin-Vc isoform X1 [K10357]
MYO5A (129482788): (RefSeq) unconventional myosin-Va isoform X1 [K10357]
MYO5B (129493437): (RefSeq) unconventional myosin-Vb isoform X1 [K10357]
MYO6 (129480447): (RefSeq) unconventional myosin-VI isoform X1 [K10358]
MYO7A (129484654): (RefSeq) unconventional myosin-VIIa isoform X1 [K10359]
MYO9B (129460837): (RefSeq) unconventional myosin-IXb [K10360]
MYO9A (129482296): (RefSeq) unconventional myosin-IXa isoform X1 [K10360]
MYO15B (129461919): myosin XV [K10361]
MYO15A (129462010): myosin XV [K10361]
MYO18B (129467966): (RefSeq) unconventional myosin-XVIIIb [K10362]
MYO18A (129470078): (RefSeq) unconventional myosin-XVIIIa isoform X1 [K10362]
CAPZA3 (129481901): (RefSeq) F-actin-capping protein subunit alpha-3 [K10364]
CAPZA2 (129484919): (RefSeq) F-actin-capping protein subunit alpha-2 [K10364]
CAPZA1 (134734161): (RefSeq) F-actin-capping protein subunit alpha-1 [K10364]
CAPZB (129472548): (RefSeq) F-actin-capping protein subunit beta isoform X3 [K10365]
TNNI1 (129458351): troponin I, slow skeletal muscle [K10371]
TNNT1 (129460404): troponin T, slow skeletal muscle [K10372]
TPM1 (129482425): tropomyosin 1 [K10373]
129485711: tropomyosin 2 [K10374]
TPM2 (129490189): tropomyosin 2 [K10374]
TPM4 (129460802): tropomyosin 4 [K10375]
TUBG2 (129469748): tubulin gamma [K10389]
TUBG1 (129469750): tubulin gamma [K10389]
TUBD1 (129469762): tubulin delta [K10390]
TUBE1 (129472226): tubulin epsilon [K10391]
KIF1C (129469328): kinesin family member 1 [K10392]
129469400: kinesin family member 1 [K10392]
129469444: kinesin family member 1 [K10392]
129469891: kinesin family member 1 [K10392]
129469892: kinesin family member 1 [K10392]
129469897: kinesin family member 1 [K10392]
KIF1B (129472330): kinesin family member 1 [K10392]
KIF1A (129488667): kinesin family member 1 [K10392]
KIF2A (129468394): kinesin family member 2/24 [K10393]
KIF2C (129469103): kinesin family member 2/24 [K10393]
KIF2B (129470073): kinesin family member 2/24 [K10393]
KIF24 (129490216): kinesin family member 2/24 [K10393]
KIF3A (129493361): kinesin family member 3A [K10394]
KIF4A (129475014): kinesin family member 4 [K10395]
KIF4B (129486112): kinesin family member 4 [K10395]
KIF5A (129465816): (RefSeq) kinesin heavy chain isoform X2 [K10396; EC 5.6.1.3]
KIF5C (129472718): (RefSeq) kinesin heavy chain [K10396; EC 5.6.1.3]
KIF5B (129480787): (RefSeq) kinesin-1 heavy chain [K10396; EC 5.6.1.3]
KIF6 (129473401): kinesin family member 6/9 [K10397]
KIF9 (129482916): kinesin family member 6/9 [K10397]
KIF11 (129469106): kinesin family member 11 [K10398]
KIF12 (129478299): kinesin family member 12 [K10399]
KIF15 (129483258): kinesin family member 15 [K10400]
KIF18A (129484300): kinesin family member 18A [K10401]
KIF20B (129480459): (RefSeq) kinesin-like protein KIF20B isoform X1 [K10402]
KIF20A (129486346): (RefSeq) kinesin-like protein KIF20A [K10402]
KIF22 (129457661): kinesin family member 22 [K10403]
KIF26B (129458053): kinesin family member 26 [K10404]
KIF26A (129487393): kinesin family member 26 [K10404]
KIFC1 (129472859): kinesin family member C1 (minus-end-directed kinesin ATPase) [K10405; EC 5.6.1.4]
KIFC2 (129486947): kinesin family member C2/C3 [K10406]
KIFC3 (129492772): kinesin family member C2/C3 [K10406]
KLC3 (129466986): kinesin light chain [K10407]
KLC2 (129472665): kinesin light chain [K10407]
KLC4 (129473022): kinesin light chain [K10407]
KLC1 (129487400): kinesin light chain [K10407]
DNAH3 (129457677): dynein axonemal heavy chain [K10408]
DNAH10 (129460314): dynein axonemal heavy chain [K10408]
DNAH17 (129461709): dynein axonemal heavy chain [K10408]
DNAH6 (129463110): dynein axonemal heavy chain [K10408]
DNAH5 (129464691): dynein axonemal heavy chain [K10408]
DNAH2 (129469917): dynein axonemal heavy chain [K10408]
DNAH9 (129470322): dynein axonemal heavy chain [K10408]
DNAH8 (129473077): dynein axonemal heavy chain [K10408]
DNAH11 (129479412): dynein axonemal heavy chain [K10408]
DNAH12 (129479674): dynein axonemal heavy chain [K10408]
DNAH1 (129480659): dynein axonemal heavy chain [K10408]
DNAH7 (129488209): dynein axonemal heavy chain [K10408]
DNAI1 (129490222): dynein axonemal intermediate chain 1 [K10409]
DNAL1 (129487687): dynein axonemal light chain 1 [K10411]
DNAL4 (129468133): dynein axonemal light chain 4 [K10412]
DYNC1H1 (129487422): dynein cytoplasmic 1 heavy chain [K10413]
DYNC2H1 (129479576): dynein cytoplasmic 2 heavy chain [K10414]
DYNC1I1 (129479475): dynein cytoplasmic 1 intermediate chain [K10415]
DYNC1I2 (129488046): dynein cytoplasmic 1 intermediate chain [K10415]
DYNC1LI1 (129485373): (RefSeq) cytoplasmic dynein 1 light intermediate chain 1 [K10416]
DYNC1LI2 (129493333): (RefSeq) cytoplasmic dynein 1 light intermediate chain 2 isoform X3 [K10416]
DYNC2LI1 (129462908): dynein cytoplasmic 2 light intermediate chain [K10417]
DYNLL1 (129460154): dynein light chain LC8-type [K10418]
DYNLL2 (129469846): dynein light chain LC8-type [K10418]
129484000: dynein light chain LC8-type [K10418]
DYNLRB1 (129474545): (RefSeq) dynein light chain roadblock-type 1 isoform X2 [K10419]
DYNLRB2 (129493450): (RefSeq) dynein light chain roadblock-type 2 isoform X1 [K10419]
129464602: dynein light chain Tctex-type 1/3 [K10420]
DYNLT3 (129475969): dynein light chain Tctex-type 1/3 [K10420]
DYNLT1 (129475985): dynein light chain Tctex-type 1/3 [K10420]
DCTN2 (129466069): dynactin 2 [K10424]
DCTN3 (129490243): dynactin 3 [K10425]
DCTN4 (129486152): dynactin 4 [K10426]
DCTN5 (129457521): dynactin 5 [K10427]
129470526: dynactin 6 [K10428]
DCTN6 (129491466): dynactin 6 [K10428]
DNAI2 (129461607): dynein axonemal intermediate chain 2 [K11143]
CENPE (129492043): centromeric protein E [K11498]
TNNC2 (129474328): troponin C, skeletal muscle [K12042]
TNNI2 (129490819): troponin I, fast skeletal muscle [K12043]
TNNI3 (129460354): troponin I, cardiac muscle [K12044]
TNNT2 (129458545): troponin T, cardiac muscle [K12045]
TNNT3 (129479233): troponin T, fast skeletal muscle [K12046]
ACTA2 (129480474): actin, aortic smooth muscle [K12313]
129482595: actin, alpha cardiac muscle [K12314]
ACTG2 (129463167): actin, gamma-enteric smooth muscle [K12315]
MYO10 (129464733): myosin X [K12559]
MYL3 (129483002): myosin light chain 3 [K12749]
MYL4 (129470178): myosin light chain 4 [K12750]
129462498: myosin light chain 6 [K12751]
MYL6B (129465844): myosin light chain 6 [K12751]
MYL6 (129465845): myosin light chain 6 [K12751]
MYL5 (129464586): myosin regulatory light chain 5 [K12753]
MYL7 (129490570): myosin regulatory light chain 7 [K12754]
MYL9 (129474175): myosin regulatory light chain 9 [K12755]
MYL10 (129489696): myosin regulatory light chain 10 [K12756]
MYL12B (129459877): myosin regulatory light chain 12 [K12757]
129459880: myosin regulatory light chain 12 [K12757]
129482695: myosin regulatory light chain 12 [K12757]
MYL11 (129493133): fast skeletal myosin light chain 2 [K12758]
STARD9 (129482686): StAR-related lipid transfer protein 9 [K16491]
HOOK3 (129491562): (RefSeq) protein Hook homolog 3 isoform X1 [K16536]
ACTR1B (129462138): centractin [K16575]
ACTR1A (129466720): centractin [K16575]
ACTR10 (129487833): actin-related protein 10 [K16576]
BICDL1 (129459253): BICD family-like cargo adapter [K16756]
BICDL2 (129462166): BICD family-like cargo adapter [K16756]
KIF23 (129482326): (RefSeq) kinesin-like protein KIF23 isoform X1 [K17387]
MYO16 (129463663): myosin XVI [K17481]
129489339: myosin heavy chain 6/7 [K17751]
129489340: myosin heavy chain 6/7 [K17751]
KIF13A (129473519): kinesin family member 13 [K17914]
KIF13B (129491458): kinesin family member 13 [K17914]
KIF14 (129458699): kinesin family member 14 [K17915]
KIF16B (129474203): kinesin family member 16B [K17916]
KIF25 (129476777): kinesin family member 25 [K18627]
KIF7 (129482080): kinesin family member 7 [K18806]
KIF3B (129474445): kinesin family member 3B [K20196]
KIF3C (129467996): kinesin family member 3C [K20197]
KIF17 (129471919): kinesin family member 17 [K20198]
MYO7B (129472456): (RefSeq) unconventional myosin-VIIb isoform X1 [K21868]
KIF21B (129458171): (RefSeq) kinesin-like protein KIF21B isoform X1 [K24185]
KIF21A (129465249): (RefSeq) kinesin-like protein KIF21A isoform X1 [K24185]
KIF27 (129479271): kinesin family member 27 [K24186]
MYH13 (129469478): myosin heavy chain 1/2/3/4/8/13/7B/15 [K24220]
129470459: myosin heavy chain 1/2/3/4/8/13/7B/15 [K24220]
MYH3 (129470461): myosin heavy chain 1/2/3/4/8/13/7B/15 [K24220]
129470462: myosin heavy chain 1/2/3/4/8/13/7B/15 [K24220]
129470463: myosin heavy chain 1/2/3/4/8/13/7B/15 [K24220]
MYH8 (129470464): myosin heavy chain 1/2/3/4/8/13/7B/15 [K24220]
MYH15 (129471445): myosin heavy chain 1/2/3/4/8/13/7B/15 [K24220]
MYH7B (129474532): myosin heavy chain 1/2/3/4/8/13/7B/15 [K24220]
DNAI3 (134733701): dynein axonemal intermediate chain 3 [K24722]
DNAI4 (129458007): dynein axonemal intermediate chain 4 [K24723]
KIFAP3 (134734511): kinesin-associated protein 3 [K25388]
DYNLT4 (129468989): dynein light chain Tctex-type 4 [K25420]
DYNLT5 (129458780): dynein light chain Tctex-type 5 [K25421]
MYO19 (129469872): myosin XIX [K25838]
KIF18B (129470188): kinesin family member 18B [K26156]
129462390: kinesin family member 19 [K26157]
KIF19 (129462915): kinesin family member 19 [K26157]
129472188: kinesin family member 19 [K26157]
